# Protein biosynthesis > ribosome biogenesis > large ribosomal subunit (LSU) > LSU processome > pre-60S ribosomal subunit nuclear assembly > assembly factor (NOP15)

Organism: Calamus simplicifolius
Source: MapMan bin assignment (PLAZA 5.0)

Genes assigned to this bin (2):
- CALSI_Maker00051044
- CALSI_Maker00029844

Identifier: 17.1.2.2.1.7
Parent bin: Protein biosynthesis > ribosome biogenesis > large ribosomal subunit (LSU) > LSU processome > pre-60S ribosomal subunit nuclear assembly
